# Biosynthesis of various plant secondary metabolites - Fibrella aestuarina
KEGG pathway fae00999
Organism: Fibrella aestuarina (Prokaryotes > Bacteria > Bacteroidota > Fibrella)
Projected from a reference pathway through KEGG orthologs, so not all of it need apply to this organism.
Class: Metabolism > Biosynthesis of other secondary metabolites

## Reactions
L-Methionine => S-Adenosyl-L-methionine. Orthophosphate + Diphosphate + S-Adenosyl-L-methionine <=> ATP + L-Methionine + H2O (R00177, EC 2.5.1.6). Catalysed by S-adenosylmethionine synthetase: FAES_4441.
cis-beta-D-Glucosyl-2-hydroxycinnamate => cis-2-Hydroxycinnamate. cis-beta-D-Glucosyl-2-hydroxycinnamate + H2O <=> cis-2-Hydroxycinnamate + D-Glucose (R04998, EC 3.2.1.21). Catalysed by beta-glucosidase: FAES_0108, FAES_0124; beta-glucosidase: FAES_2127.
